Aminobenzoate degradation - Methylobacterium nodulans
KEGG pathway mno00627
Organism: Methylobacterium nodulans (Prokaryotes > Bacteria > Alphaproteobacteria > Methylobacterium)
Projected from a reference pathway through KEGG orthologs, so not all of it need apply to this organism.
Class: Metabolism > Xenobiotics biodegradation and metabolism

Reactions:
Anthranilate => Anthraniloyl-CoA. ATP + Anthranilate + CoA <=> AMP + Diphosphate + Anthraniloyl-CoA (R00982, EC 6.2.1.32). Catalysed by 2-aminobenzoate-CoA ligase: Mnod_1201.
Anthraniloyl-CoA => 2-Amino-5-oxocyclohex-1-enecarbonyl-CoA. Anthraniloyl-CoA + Oxygen + 2 NADH + 2 H+ <=> 2-Amino-5-oxocyclohex-1-enecarbonyl-CoA + H2O + 2 NAD+ (R03998, EC 1.14.13.40). Catalysed by anthraniloyl-CoA monooxygenase: Mnod_1202.
Anthraniloyl-CoA => 2-Amino-5-oxocyclohex-1-enecarbonyl-CoA. Anthraniloyl-CoA + Oxygen + 2 NADPH + 2 H+ <=> 2-Amino-5-oxocyclohex-1-enecarbonyl-CoA + H2O + 2 NADP+ (R03999, EC 1.14.13.40). Catalysed by anthraniloyl-CoA monooxygenase: Mnod_1202.
Benzoyl phosphate => Benzoate. Benzoyl phosphate + H2O <=> Benzoate + Orthophosphate (R01421, EC 3.6.1.7). Catalysed by acylphosphatase: Mnod_1891.
Vanillate => 3,4-Dihydroxybenzoate. Vanillate + Oxygen + NADH + H+ <=> 3,4-Dihydroxybenzoate + NAD+ + H2O + Formaldehyde (R05274, EC 1.14.13.82). Catalysed by vanillate monooxygenase: Mnod_7105; vanillate monooxygenase ferredoxin subunit: Mnod_7104.
Phenol => Catechol. Phenol + Oxygen + NADPH + H+ <=> Catechol + NADP+ + H2O (R00815, EC 1.14.13.7). Catalysed by phenol 2-monooxygenase (NADPH): Mnod_0822, Mnod_3235, Mnod_8211.
Phenol => 4-Hydroxybenzoate. 4-Hydroxybenzoate <=> Phenol + CO2 (R01238, EC 4.1.1.61). Catalysed by flavin prenyltransferase: Mnod_3303.
Nitrobenzene => Catechol. Nitrobenzene + Oxygen + NADH + H+ <=> Catechol + Nitrite + NAD+ (R07706, EC 1.14.12.23). Catalysed by naphthalene 1,2-dioxygenase ferredoxin reductase component: Mnod_0136.
Crotonoyl-CoA => (S)-3-Hydroxybutanoyl-CoA. (S)-3-Hydroxybutanoyl-CoA <=> Crotonoyl-CoA + H2O (R03026, EC 4.2.1.17). Catalysed by enoyl-CoA hydratase: Mnod_0153.
Benzonitrile => Benzoate. Benzonitrile + 2 H2O <=> Benzoate + Ammonia (R05591, EC 3.5.5.1). Catalysed by nitrilase: Mnod_8527.
Benzonitrile => Benzamide. Benzonitrile + H2O <=> Benzamide (R05596, EC 4.2.1.84). Catalysed by nitrile hydratase subunit alpha: Mnod_7674; nitrile hydratase subunit beta: Mnod_7675.
Benzamide => Benzoate. Benzamide + H2O <=> Benzoate + Ammonia (R05590, EC 3.5.1.4). Catalysed by amidase: Mnod_0497.
3-Hydroxy-5-oxohexanoate => 3-Hydroxy-5-oxohexanoyl-CoA. 3-Hydroxy-5-oxohexanoate + Acetyl-CoA <=> 3-Hydroxy-5-oxohexanoyl-CoA + Acetate (R07832, EC 2.8.3.8). Catalysed by acetate CoA/acetoacetate CoA-transferase alpha subunit: Mnod_2277; acetate CoA/acetoacetate CoA-transferase beta subunit: Mnod_2278.
